EMBL GEMs Paraburkholderia caballeronis TNe 841: Alternate Carbon Metabolism
Organism: Paraburkholderia caballeronis TNe 841
127 reactions and 138 genes.
The model file names no subsystems; reactions are grouped by the subsystem or pathway that their identifiers have in BiGG, VMH, KEGG or MetaCyc, so a group may be only a fragment of its pathway.

1. 2-dehydro-D-gluconate reductase (NADH) (2DGLCNRx)
   H+ + NADH + 2-Dehydro-D-gluconate → D-Gluconate + NAD+  (cytosol)
   Genes: WP_090544088.1

2. 5-dehydro-D-gluconate reductase (5DGLCNR), EC 1.1.1.69
   5-Dehydro-D-gluconate + H+ + NADPH ⇌ D-Gluconate + NADP+  (cytosol)
   Genes: WP_090544792.1 or WP_090546347.1

3. Gluconokinase (GNK), EC 2.7.1.12
   ATP + D-Gluconate → 6-Phospho-D-gluconate + ADP + H+  (cytosol)
   Genes: WP_090546292.1

4. 2-dehydro-D-gluconate reductase (NADPH) (2DGLCNRy), EC 1.1.1.215
   H+ + NADPH + 2-Dehydro-D-gluconate → D-Gluconate + NADP+  (cytosol)
   Genes: WP_090544088.1

5. 2hh24dd hydratase (2HH24DDH1)
   H2O + 2-Hydroxyhepta-2-4-dienedioate → 2,4-Dihydroxyhept-2-enedioate  (cytosol)
   Genes: WP_090548561.1

6. 2,4-dihydroxyhept-2-ene-1,7-dioic acid aldolase (DHEDAA), EC 4.1.2.52
   2,4-Dihydroxyhept-2-enedioate → Pyruvate + Succinic semialdehyde  (cytosol)
   Genes: WP_090548563.1 or (WP_090541189.1 and WP_090548563.1)

7. 2-dehydro-3-deoxy-6-phosphogalactonate aldolase (DDPGALA), EC 4.1.2.55
   2-Dehydro-3-deoxy-D-galactonate 6-phosphate ⇌ Glyceraldehyde 3-phosphate + Pyruvate  (cytosol)
   Genes: WP_090546357.1

8. Methylisocitrate lyase (MCITL2), EC 4.1.3.30
   Methylisocitrate ⇌ Pyruvate + Succinate  (cytosol)
   Genes: WP_090543539.1 or WP_090550015.1

9. Propanoyl-CoA: succinate CoA-transferase (PPCSCT), EC 2.8.3.1
   Propanoyl-CoA + Succinate → Propionate (n-C3:0) + Succinyl-CoA  (cytosol)
   Genes: WP_090549750.1

10. Acetate-CoA ligase (ADP-forming) (ACCOAL), EC 6.2.1.13
   ATP + CoA + Propionate (n-C3:0) → ADP + Phosphate + Propanoyl-CoA  (cytosol)
   Genes: WP_090545388.1

11. 2-methylcitrate synthase (MCITS), EC 2.3.3.5
   H2O + Oxaloacetate + Propanoyl-CoA → 2-Methylcitrate + CoA + H+  (cytosol)
   Genes: WP_090542155.1 or WP_090548286.1 or WP_090550013.1

12. 2-methylcitrate dehydratase (MCITD), EC 4.2.1.79
   2-Methylcitrate → Cis-2-Methylaconitate + H2O  (cytosol)
   Genes: WP_090548289.1

13. 2-methylisocitrate dehydratase (MICITDr), EC 4.2.1.99
   Cis-2-Methylaconitate + H2O ⇌ Methylisocitrate  (cytosol)
   Genes: WP_090548290.1 or WP_090548389.1 or WP_090550010.1

14. Phosphate acetyltransferase (PTA2), EC 2.3.1.8
   Phosphate + Propanoyl-CoA → CoA + Propanoyl phosphate  (cytosol)

15. Propionate kinase (PPAKr), EC 2.7.2.15
   ADP + Propanoyl phosphate ⇌ ATP + Propionate (n-C3:0)  (cytosol)
   Genes: WP_090543260.1 or WP_090546630.1 or WP_090549602.1

16. Methylmalonyl-CoA mutase (MMM)
   Succinyl-CoA → (S)-Methylmalonyl-CoA  (cytosol)
   Genes: WP_090544736.1

17. Methylmalonyl-CoA epimerase (MME), EC 5.1.99.1
   (R)-Methylmalonyl-CoA ⇌ (S)-Methylmalonyl-CoA  (cytosol)
   Genes: WP_090551125.1

18. Methylmalonyl-CoA mutase (MMM2), EC 5.4.99.2
   Succinyl-CoA → (R)-Methylmalonyl-CoA  (cytosol)
   Genes: WP_090541933.1 or WP_090544736.1

19. 3-hydroxycinnamate hydroxylase (3HCINNMH), EC 1.14.13.127
   3-hydroxycinnamic acid + H+ + NADH + O2 → 2,3-dihydroxicinnamic acid + H2O + NAD+  (cytosol)
   Genes: WP_090548365.1

20. 2,3-dihydroxycinnamate 1,2-dioxygenase (DHCINDO), EC 1.13.11.16
   2,3-dihydroxicinnamic acid + O2 → H+ + 2-hydroxy-6-ketononatrienedioate  (cytosol)
   Genes: WP_090548364.1

21. 2-hydroxy-6-ketononotrienedioate hydrolase (HKNTDH), EC 3.7.1.14
   H2O + 2-hydroxy-6-ketononatrienedioate → Fumarate + H+ + 2-Oxopent-4-enoate  (cytosol)
   Genes: WP_090548358.1

22. 2-oxopent-4-enoate hydratase (OP4ENH), EC 4.2.1.80
   H2O + 2-Oxopent-4-enoate → 4-Hydroxy-2-oxopentanoate  (cytosol)
   Genes: WP_090548561.1 or WP_090551284.1 or WP_090551399.1

23. 4-hydroxy-2-oxopentanoate aldolase (HOPNTAL), EC 4.1.3.39
   4-Hydroxy-2-oxopentanoate → Acetaldehyde + Pyruvate  (cytosol)
   Genes: WP_090548360.1 or WP_090550123.1

24. Aldehyde dehydrogenase (acetaldehyde, NAD) (ALDD2x), EC 1.2.1.5
   Acetaldehyde + H2O + NAD+ → Acetate + 2 H+ + NADH  (cytosol)
   Genes: WP_090541361.1 or WP_090545063.1 or WP_090547868.1 or WP_090549433.1 or WP_090550616.1 or WP_090551731.1

25. Aldehyde dehydrogenase (acetaldehyde, NADP) (ALDD2y), EC 1.2.1.5
   Acetaldehyde + H2O + NADP+ → Acetate + 2 H+ + NADPH  (cytosol)
   Genes: WP_090541361.1

26. 3-(3-hydroxy-phenyl)propionate hydroxylase (3HPPPNH), EC 1.14.13.127
   3-(3-hydroxy-phenyl)propionate + H+ + NADH + O2 → 3-(2,3-Dihydroxyphenyl)propanoate + H2O + NAD+  (cytosol)
   Genes: WP_090548365.1

27. 2,3-dihydroxypheylpropionate 1,2-dioxygenase (HPPPNDO), EC 1.13.11.16
   3-(2,3-Dihydroxyphenyl)propanoate + O2 → H+ + 2-Hydroxy-6-oxonona-2,4-diene-1,9-dioate  (cytosol)
   Genes: WP_090548364.1

28. 2-hydroxy-6-ketonona-2,4-dienedioic acid hydrolase (HKNDDH), EC 3.7.1.14
   H2O + 2-Hydroxy-6-oxonona-2,4-diene-1,9-dioate → H+ + 2-Oxopent-4-enoate + Succinate  (cytosol)
   Genes: WP_090548358.1

29. Arabinose-5-phosphate isomerase (A5PISO), EC 5.3.1.13
   D-Ribulose 5-phosphate ⇌ D-Arabinose 5-phosphate  (cytosol)
   Genes: WP_090546423.1 or WP_090547896.1

30. N-acetylmuramate 6-phosphate hydrolase (ACM6PH), EC 4.2.1.126
   N-acetylmuramate 6-phosphate + H2O → N-Acetyl-D-glucosamine 6-phosphate + D-Lactate  (cytosol)

31. N-acetylglucosamine-6-phosphate deacetylase (AGDC), EC 3.5.1.25
   N-Acetyl-D-glucosamine 6-phosphate + H2O → Acetate + D-Glucosamine 6-phosphate  (cytosol)
   Genes: WP_090546492.1

32. N-acetylmannosamine 6-phosphate epimerase (AMANAPEr), EC 5.1.3.9
   N-Acetyl-D-mannosamine 6-phosphate ⇌ N-Acetyl-D-glucosamine 6-phosphate  (cytosol)

33. N-Acetylneuraminate lyase (ACNML), EC 4.1.3.3
   N-Acetylneuraminate → N-Acetyl-D-mannosamine + Pyruvate  (cytosol)

34. N-acetyl-D-mannosamine kinase (AMANK), EC 2.7.1.60
   N-Acetyl-D-mannosamine + ATP → N-Acetyl-D-mannosamine 6-phosphate + ADP + H+  (cytosol)
   Genes: WP_090546439.1

35. Alcohol dehydrogenase (methanol) (ALCD1), EC 1.1.1.244
   Methanol + NAD+ ⇌ Formaldehyde + H+ + NADH  (cytosol)
   Genes: WP_090547345.1

36. Alcohol dehydrogenase (glycerol) (ALCD19), EC 1.1.1.72
   D-Glyceraldehyde + H+ + NADH ⇌ Glycerol + NAD+  (cytosol)
   Genes: WP_090542580.1 or WP_090547345.1

37. Glycerol kinase (GLYK), EC 2.7.1.30
   ATP + Glycerol → ADP + Glycerol 3-phosphate + H+  (cytosol)
   Genes: WP_090542480.1

38. Glycerol-3-phosphate dehydrogenase (NADP) (G3PD2), EC 1.1.1.94
   Glycerol 3-phosphate + NADP+ ⇌ Dihydroxyacetone phosphate + H+ + NADPH  (cytosol)
   Genes: WP_090546524.1

39. Alcohol dehydrogenase (butanol) (ALCD4), EC 1.1.1, 1.1.1.-
   NAD+ + Butanol ⇌ Butanal + H+ + NADH  (cytosol)
   Genes: WP_090547345.1

40. Aldehyde dehydrogenase (butanal, NAD) (ALDD4)
   Butanal + H2O + NAD+ → Butyrate (n-C4:0) + 2 H+ + NADH  (cytosol)
   Genes: WP_090545063.1

41. Acetyl-CoA:butyrate-CoA transferase (BUTCT), EC 2.8.3.8
   Acetyl-CoA + Butyrate (n-C4:0) → Acetate + Butanoyl-CoA  (cytosol)
   Genes: WP_090545351.1 and WP_090550813.1

42. Fatty acid oxidation (Butanoyl-CoA ) (FAO4)
   Butanoyl-CoA + FAD + H2O + NAD+ → Acetoacetyl-CoA + FADH2 + H+ + NADH  (cytosol)

43. Aldehyde dehydrogenase (phenylacetaldehyde, NAD) (ALDD19xr), EC 1.2.1.5
   H2O + NAD+ + Phenylacetaldehyde ⇌ 2 H+ + NADH + Phenylacetic acid  (cytosol)
   Genes: WP_090545063.1

44. Phenylacetate-CoA ligase (PACCOAL), EC 6.2.1.30
   ATP + CoA + Phenylacetic acid → AMP + Phenylacetyl-CoA + Diphosphate  (cytosol)
   Genes: WP_090542252.1

45. Ring 1,2-phenylacetyl-CoA epoxidase (NADPH) (PACCOAE)
   H+ + NADPH + O2 + Phenylacetyl-CoA → H2O + NADP+ + Ring 1,2-epoxyphenylacetyl-CoA  (cytosol)
   Genes: WP_010092957.1 and WP_090541948.1 and WP_090541950.1 and WP_090541952.1 and WP_090541954.1

46. Ring 1,2-epoxyphenylacetyl-CoA isomerase (oxepin-CoA forming) (REPHACCOAI)
   Ring 1,2-epoxyphenylacetyl-CoA ⇌ 2-oxepin-2(3H)-ylideneacetyl-CoA  (cytosol)
   Genes: WP_090542254.1

47. Oxepin-CoA hydrolase/ 3-oxo-5,6-dehydrosuberyl-CoA semialdehyde dehydrogenase (NADP+) (OXCOAHDH)
   2-oxepin-2(3H)-ylideneacetyl-CoA + 2 H2O + NADP+ → 3-oxo-5,6-dehydrosuberyl-CoA + 2 H+ + NADPH  (cytosol)

48. 3-oxo-5,6-dehydrosuberyl-CoA thiolase (OXDHCOAT), EC 2.3.1.223
   3-oxo-5,6-dehydrosuberyl-CoA + CoA → 2,3-dehydroadipyl-CoA + Acetyl-CoA  (cytosol)
   Genes: WP_090542254.1 and WP_090549068.1

49. 2,3-dehydroadipyl-CoA hydratase (DHACOAH), EC 4.2.1.17
   2,3-dehydroadipyl-CoA + H2O ⇌ (3S)-3-Hydroxyadipyl-CoA  (cytosol)
   Genes: WP_090549250.1

50. 3-hydroxyadipyl-CoA dehydrogenase (NAD+) (HADPCOADH3), EC 1.1.1.35
   (3S)-3-Hydroxyadipyl-CoA + NAD+ ⇌ H+ + NADH + 3-Oxoadipyl-CoA  (cytosol)
   Genes: WP_090548318.1

51. Acetyl-CoA:hexanoate-CoA transferase (HXCT), EC 2.8.3.8
   Acetyl-CoA + Hexanoate (n-C6:0) → Acetate + Hexanoyl-CoA (n-C6:0CoA)  (cytosol)
   Genes: WP_090545351.1 and WP_090550813.1

52. Aldehyde dehydrogenase (propanal, NADP) (ALDD3y)
   H2O + NADP+ + Propanal → 2 H+ + NADPH + Propionate (n-C3:0)  (cytosol)
   Genes: WP_090541361.1

53. Altronate hydrolase (ALTRH), EC 4.2.1.7
   D-Altronate → 2-Dehydro-3-deoxy-D-gluconate + H2O  (cytosol)
   Genes: WP_090551274.1

54. 2-dehydro-3-deoxygluconokinase (DDGLK), EC 2.7.1.45
   2-Dehydro-3-deoxy-D-gluconate + ATP → 2-Dehydro-3-deoxy-D-gluconate 6-phosphate + ADP + H+  (cytosol)
   Genes: WP_090544084.1

55. L-fucose isomerase (ARABDI), EC 5.3.1.3
   D Arabinose ⇌ D-Ribulose  (cytosol)
   Genes: WP_090543776.1

56. L-arabinose isomerase (ARAI), EC 5.3.1.4
   L-Arabinose ⇌ L-Ribulose  (cytosol)

57. L-ribulokinase (L-ribulose) (RBK_L1), EC 2.7.1.16
   ATP + L-Ribulose → ADP + H+ + L-Ribulose 5-phosphate  (cytosol)
   Genes: WP_090547293.1

58. L-ribulose-phosphate 4-epimerase (RBP4E), EC 5.1.3.4
   L-Ribulose 5-phosphate ⇌ D-Xylulose 5-phosphate  (cytosol)
   Genes: WP_090544218.1 or WP_090550145.1 or WP_090550721.1

59. Arginine deiminase (ARGDr), EC 3.5.3.6
   L-Arginine + H2O → L-Citrulline + Ammonium  (cytosol)
   Genes: WP_090548571.1

60. 3,5-cyclic-nucleotide phosphodiesterase (CDGUNPD)
   H2O + Cyclic diguanosine monophosphate → H+ + 5-Phosphoguanylyl(3->5)guanosine  (cytosol)
   Genes: WP_090542170.1 or WP_090542434.1 or WP_090544907.1 or WP_090546556.1 or WP_090547760.1 or WP_090549907.1 or WP_090550398.1 or WP_090552048.1 or WP_090552161.1

61. 2,3-diaminopropionate amonnia lyase (DAPAL), EC 4.3.1.15
   2,3-diaminopropionate + H2O → 2 Ammonium + Pyruvate  (cytosol)
   Genes: WP_090543483.1

62. Diacetylchitobiose-6-phosphate hydrolase (DC6PH)
   Diacetylchitobiose-6-phosphate + H2O → N-Acetyl-D-glucosamine + N-Acetyl-D-glucosamine 6-phosphate  (cytosol)

63. D(-)-tartrate dehydratase (DTARTD), EC 4.2.1.81
   D-tartrate → H2O + Oxaloacetate  (cytosol)

64. Beta-fructofuranosidase (FFSD), EC 3.2.1.26
   H2O + Sucrose 6-phosphate → D-Fructose + D-Glucose 6-phosphate  (cytosol)

65. Hexokinase (D-fructose:ATP) (HEX7), EC 2.7.1.4
   ATP + D-Fructose → ADP + D-Fructose 6-phosphate + H+  (cytosol)
   Genes: WP_090544511.1 or WP_090546666.1

66. Mannose-6-phosphate isomerase (MAN6PI), EC 5.3.1.8
   D-Mannose 6-phosphate ⇌ D-Fructose 6-phosphate  (cytosol)
   Genes: WP_090541672.1

67. Xylose isomerase (XYLI2), EC 5.3.1.5
   D-Glucose ⇌ D-Fructose  (cytosol)
   Genes: WP_090543341.1

68. Phosphoglucomutase (PGMT), EC 5.4.2.5
   D-Glucose 1-phosphate ⇌ D-Glucose 6-phosphate  (cytosol)
   Genes: WP_090542595.1 or WP_090543473.1 or WP_090550064.1

69. Alpha,alpha-trehalose-phosphate synthase (UDP-forming) (TRE6PS), EC 2.4.1.15
   D-Glucose 6-phosphate + UDPglucose → H+ + Alpha,alpha'-Trehalose 6-phosphate + UDP  (cytosol)
   Genes: WP_090543262.1 or WP_090545746.1

70. Trehalose-6-phosphate hydrolase (TRE6PH), EC 3.2.1.93
   H2O + Alpha,alpha'-Trehalose 6-phosphate → D-Glucose 6-phosphate + D-Glucose  (cytosol)
   Genes: WP_090548191.1

71. Trehalose-phosphatase (TRE6PP), EC 3.1.3.12
   H2O + Alpha,alpha'-Trehalose 6-phosphate → Phosphate + Trehalose  (cytosol)
   Genes: WP_090543260.1 or WP_090545746.1 or WP_090546630.1

72. Maltose trehalose isomerase (MTI), EC 5.4.99.16
   Trehalose ⇌ Maltose  (cytosol)
   Genes: WP_090548191.1 or WP_090548192.1

73. Amylomaltase (maltotriose) (AMALT1), EC 2.4.1.25
   Maltose + Maltotriose → D-Glucose + Maltotetraose  (cytosol)
   Genes: WP_090548198.1

74. Amylomaltase (maltotetraose) (AMALT2), EC 2.4.1.25
   Maltose + Maltotetraose → D-Glucose + Maltopentaose  (cytosol)
   Genes: WP_090548198.1

75. Amylomaltase (maltopentaose) (AMALT3), EC 2.4.1.25
   Maltose + Maltopentaose → D-Glucose + Maltohexaose  (cytosol)
   Genes: WP_090548198.1

76. Amylomaltase (maltohexaose) (AMALT4), EC 2.4.1.25
   Maltose + Maltohexaose → D-Glucose + Maltoheptaose  (cytosol)
   Genes: WP_090548198.1

77. Maltooligosyltrehalose synthase (maltoheptaose) (MOTS4)
   Maltoheptaose → Maltopentaosyltrehalose  (cytosol)
   Genes: WP_090548199.1

78. Maltooligosyltrehalose trehalohydrolase (maltopentaosyltrehalose) (MOTH4)
   H2O + Maltopentaosyltrehalose → Maltopentaose + Trehalose  (cytosol)
   Genes: WP_090548197.1

79. Maltooligosyltrehalose synthase (maltopentaose) (MOTS2)
   Maltopentaose → Maltotriosyltrehalose  (cytosol)
   Genes: WP_090548199.1

80. Maltooligosyltrehalose trehalohydrolase (maltotriosyltrehalose) (MOTH2)
   H2O + Maltotriosyltrehalose → Maltotriose + Trehalose  (cytosol)
   Genes: WP_090548197.1

81. Alpha,alpha-trehalase (TREH), EC 3.2.1.28
   H2O + Trehalose → 2 D-Glucose  (cytosol)
   Genes: WP_090551393.1

82. Maltooligosyltrehalose synthase (maltohexaose) (MOTS3)
   Maltohexaose → Maltotetraosyltrehalose  (cytosol)
   Genes: WP_090548199.1

83. Maltooligosyltrehalose trehalohydrolase (maltotetraosyltrehalose) (MOTH3)
   H2O + Maltotetraosyltrehalose → Maltotetraose + Trehalose  (cytosol)
   Genes: WP_090548197.1

84. Maltooligosyltrehalose synthase (maltotetraose) (MOTS1)
   Maltotetraose → Maltosyltrehalose  (cytosol)
   Genes: WP_090548199.1

85. Maltooligosyltrehalose trehalohydrolase (maltosyltrehalose) (MOTH1)
   H2O + Maltosyltrehalose → Maltose + Trehalose  (cytosol)
   Genes: WP_090548197.1

86. Glycerol-2-phosphate phosphatase (G2PP), EC 3.1.3.19
   Glycerol 2-phosphate + H2O → Glycerol + Phosphate  (cytosol)
   Genes: WP_090543780.1

87. Galactarate dehydratase (GALCTD), EC 4.2.1.42
   D-Galactarate → 5-Dehydro-4-deoxy-D-glucarate + H2O  (cytosol)
   Genes: WP_090552866.1 or WP_090553115.1

88. 5-dehydro-4-deoxyglucarate aldolase (GLCRAL), EC 4.1.2.20
   5-Dehydro-4-deoxy-D-glucarate → 2-Hydroxy-3-oxopropanoate + Pyruvate  (cytosol)
   Genes: WP_090541189.1

89. Hydroxypyruvate isomerase (HPYRI), EC 5.3.1.22
   Hydroxypyruvate ⇌ 2-Hydroxy-3-oxopropanoate  (cytosol)
   Genes: WP_090544603.1

90. Tartronate semialdehyde reductase (TRSARr), EC 1.1.1.60
   2-Hydroxy-3-oxopropanoate + H+ + NADH ⇌ (R)-Glycerate + NAD+  (cytosol)
   Genes: WP_090544604.1 or WP_090550781.1 or WP_090550918.1 or WP_090552832.1 or WP_090552838.1

91. L-galactonate oxidoreductase (GALCTLO), EC 1.1.1.
   L-Galactonate + NAD+ → H+ + NADH + D-Tagaturonate  (cytosol)

92. Tagaturonate reductase (TAGURr), EC 1.1.1.58
   D-Altronate + NAD+ ⇌ H+ + NADH + D-Tagaturonate  (cytosol)

93. Galactonate dehydratase (GALCTND), EC 4.2.1.6
   D-Galactonate → 2-Dehydro-3-deoxy-D-galactonate + H2O  (cytosol)
   Genes: WP_090542499.1 or WP_090546357.1

94. 2-dehydro-3-deoxygalactonokinase (DDGALK), EC 2.7.1.58
   2-Dehydro-3-deoxy-D-galactonate + ATP → 2-Dehydro-3-deoxy-D-galactonate 6-phosphate + ADP + H+  (cytosol)
   Genes: WP_090546359.1

95. Galactokinase (GALKr), EC 2.7.1.6
   ATP + D-Galactose ⇌ ADP + Alpha-D-Galactose 1-phosphate + H+  (cytosol)

96. UDPglucose--hexose-1-phosphate uridylyltransferase (UGLT), EC 2.7.7.12
   Alpha-D-Galactose 1-phosphate + UDPglucose ⇌ D-Glucose 1-phosphate + UDPgalactose  (cytosol)

97. UDPglucose 4-epimerase (UDPG4E), EC 5.1.3.2
   UDPglucose ⇌ UDPgalactose  (cytosol)
   Genes: WP_090541907.1 or WP_090545945.1 or WP_090545951.1 or WP_090552417.1

98. Aldose-1-epimerase (GALM2pp), EC 5.1.3.3
   Beta D-Galactose → D-Galactose  (periplasm)
   Genes: WP_090546852.1 or WP_090546876.1

99. Hexokinase (D-mannose:ATP) (HEX4), EC 2.7.1.7
   ATP + D-Mannose → ADP + H+ + D-Mannose 6-phosphate  (cytosol)

100. Phosphomannomutase (PMANM), EC 5.4.2.8
   D-Mannose 1-phosphate ⇌ D-Mannose 6-phosphate  (cytosol)
   Genes: WP_090545931.1

101. Hydroxypyruvate reductase (NADH) (HPYRRx), EC 1.1.1.81
   H+ + Hydroxypyruvate + NADH → (R)-Glycerate + NAD+  (cytosol)
   Genes: WP_090544088.1 or WP_090546634.1 or WP_090549615.1 or WP_090550481.1

102. Hydroxypyruvate reductase (NADPH) (HPYRRy), EC 1.1.1.81
   H+ + Hydroxypyruvate + NADPH → (R)-Glycerate + NADP+  (cytosol)
   Genes: WP_090544088.1 or WP_090546634.1

103. Ketoinositol reductase (INOSR)
   Myo-Inositol + NADP+ ⇌ H+ + NADPH + 2-Inosose  (cytosol)
   Genes: WP_090545405.1

104. Lactaldehyde dehydrogenase (LCADi), EC 1.2.1.22
   H2O + L-Lactaldehyde + NAD+ → 2 H+ + L-Lactate + NADH  (cytosol)
   Genes: WP_090541343.1 or WP_090541361.1 or WP_090542580.1 or WP_090545063.1

105. Lacaldehyde reductase (S-propane-1,2-diol forming) (LCARS), EC 1.1.1.77
   H+ + L-Lactaldehyde + NADH ⇌ (S)-Propane-1,2-diol + NAD+  (cytosol)

106. Malate decarboxylating oxidoreductase (decarboxylating) (MALDDH), EC 1.1.1.83
   D-Malate + NAD+ → CO2 + NADH + Pyruvate  (cytosol)
   Genes: WP_090542800.1

107. Mannonate oxidoreductase (MANAO), EC 1.1.1.57
   D-Mannonate + NAD+ ⇌ D-Fructuronate + H+ + NADH  (cytosol)
   Genes: WP_090552391.1

108. D-mannonate hydrolyase (MNNH), EC 4.2.1.8
   D-Mannonate → 2-Dehydro-3-deoxy-D-gluconate + H2O  (cytosol)

109. Phosphoglycolate phosphatase (PGLYCP), EC 3.1.3.18
   2-Phosphoglycolate + H2O → Glycolate + Phosphate  (cytosol)
   Genes: WP_090542243.1 or WP_090547634.1

110. Glycolate oxidase (GLYCTO2)
   Glycolate + Ubiquinone-8 → Glyoxylate + Ubiquinol-8  (cytosol)
   Genes: (WP_090547530.1 and WP_090547531.1) or (WP_090547528.1 and WP_090547530.1 and WP_090547531.1)

111. Glycolate oxidase (GLYCTO3)
   Glycolate + Menaquinone 8 → Glyoxylate + Menaquinol 8  (cytosol)
   Genes: (WP_090547530.1 and WP_090547531.1) or (WP_090547528.1 and WP_090547530.1 and WP_090547531.1)

112. Glycolate oxidase (GLYCTO4)
   2-Demethylmenaquinone 8 + Glycolate → 2-Demethylmenaquinol 8 + Glyoxylate  (cytosol)
   Genes: (WP_090547530.1 and WP_090547531.1) or (WP_090547528.1 and WP_090547530.1 and WP_090547531.1)

113. Phosphopentomutase 2 (deoxyribose) (PPM2), EC 5.4.2.7
   2-Deoxy-D-ribose 1-phosphate ⇌ 2-Deoxy-D-ribose 5-phosphate  (cytosol)

114. Deoxyribose-phosphate aldolase (DRPA), EC 4.1.2.4
   2-Deoxy-D-ribose 5-phosphate → Acetaldehyde + Glyceraldehyde 3-phosphate  (cytosol)
   Genes: WP_090553120.1

115. Phenylpropanoate Dioxygenase (PPPNDO), EC 1.14.12.19
   H+ + NADH + O2 + Phenylpropanoate → Cis-3-(3-carboxyethyl)-3,5-cyclohexadiene-1,2-diol + NAD+  (cytosol)
   Genes: WP_090548370.1 and WP_090548372.1 and WP_090548373.1 and WP_090548379.1

116. 2,3-dihydroxyphenylpropionate dehydrogenase (DHPPD), EC 1.3.1.87
   Cis-3-(3-carboxyethyl)-3,5-cyclohexadiene-1,2-diol + NAD+ → 3-(2,3-Dihydroxyphenyl)propanoate + H+ + NADH  (cytosol)
   Genes: WP_090548375.1

117. Ribokinase (RBK), EC 2.7.1.15
   ATP + D-Ribose → ADP + H+ + Alpha-D-Ribose 5-phosphate  (cytosol)
   Genes: WP_090544113.1 or WP_090552016.1

118. Taurine dioxygenase (TAUDO), EC 1.14.11.17
   2-Oxoglutarate + O2 + Taurine → Aminoacetaldehyde + CO2 + H+ + Sulfite + Succinate  (cytosol)
   Genes: WP_090547753.1

119. Alpha,alpha-trehalase (periplasm) (TREHpp), EC 3.2.1.28
   H2O + Trehalose → 2 D-Glucose  (periplasm)
   Genes: WP_090551393.1

120. Xylose isomerase (XYLI1), EC 5.3.1.5
   D-Xylose ⇌ D-Xylulose  (cytosol)
   Genes: WP_090543341.1

121. Xylulokinase (XYLK), EC 2.7.1.17
   ATP + D-Xylulose → ADP + H+ + D-Xylulose 5-phosphate  (cytosol)
   Genes: WP_090542578.1 or WP_090542603.1 or WP_090543344.1

122. Formyl-CoA Transferase (FORCT), EC 2.8.3.16
   Formyl-CoA + Oxalate ⇌ Formate + Oxalyl-CoA  (cytosol)
   Genes: WP_090544782.1

123. Oxalyl-CoA decarboxylase (OXCDC), EC 4.1.1.8
   H+ + Oxalyl-CoA → CO2 + Formyl-CoA  (cytosol)
   Genes: WP_090544784.1

124. Gamma-glutamyl-gamma aminobutyric acid dehydrogenase (GGGABADr), EC 1.2.1.-
   Gamma-glutamyl-gamma-butyraldehyde + H2O + NADP+ ⇌ Gamma-glutamyl-gamma aminobutyric acid + 2 H+ + NADPH  (cytosol)

125. Gamma-glutamyl-gamma-aminobutyric acid hydrolase (GGGABAH), EC 3.5.1.94
   Gamma-glutamyl-gamma aminobutyric acid + H2O → 4-Aminobutanoate + L-Glutamate  (cytosol)
   Genes: WP_090548770.1

126. Gamma glutamyl putrescine synthase (GGPTRCS), EC 6.3.1.11
   ATP + L-Glutamate + Putrescine → ADP + Gamma-glutamyl-putrescine + H+ + Phosphate  (cytosol)
   Genes: WP_090548767.1

127. Gamma glutamyl putrescine oxidase (GGPTRCO)
   Gamma-glutamyl-putrescine + H2O + O2 → Gamma-glutamyl-gamma-butyraldehyde + Hydrogen peroxide + Ammonium  (cytosol)
   Genes: WP_090551815.1